Organism: Succinivibrio dextrinosolvens DSM 3072. Proteins placed by automatic annotation (unreviewed entries).

Sub-pathway: CoA from (R)-pantothenate
Step 1 of 5: pantothenate kinase (EC 2.7.1.33). Genes: coaA (SAMN02745213_02300, A0A1T4VYW3)
  (R)-pantothenate + ATP = (R)-4'-phosphopantothenate + ADP + H(+) [RHEA:16373]
Step 3 of 5: phosphopantothenoylcysteine decarboxylase (EC 4.1.1.36); phosphopantothenate--cysteine ligase (CTP) (EC 6.3.2.5). Genes: coaBC (SAMN02745213_00187, A0A1T4UX94)
  N-[(R)-4-phosphopantothenoyl]-L-cysteine + H(+) = (R)-4'-phosphopantetheine + CO2 [RHEA:16793]
  (R)-4'-phosphopantothenate + L-cysteine + CTP = N-[(R)-4-phosphopantothenoyl]-L-cysteine + CMP + diphosphate + H(+) [RHEA:19397]
Step 4 of 5: pantetheine-phosphate adenylyltransferase (EC 2.7.7.3). Genes: coaD (SAMN02745213_00146, A0A1T4UXQ0)
  (R)-4'-phosphopantetheine + ATP + H(+) = 3'-dephospho-CoA + diphosphate [RHEA:19801]
Step 5 of 5: dephospho-CoA kinase (EC 2.7.1.24). Genes: coaE (SAMN02745213_00864, A0A1T4V6Y9)
  3'-dephospho-CoA + ATP = ADP + CoA + H(+) [RHEA:18245]

Pathway: coenzyme A biosynthesis (cofactor biosynthesis) in Succinivibrio dextrinosolvens DSM 3072.
